# RNA polymerase - Penaeus chinensis (fleshy prawn)
KEGG pathway pchn03020
Organism: Penaeus chinensis (fleshy prawn) (Eukaryotes > Animals > other Arthropods > Crustaceans)
The steps and any description are KEGG's general ones. This genome's genes are matched to them by orthology.
Class: Genetic Information Processing > Transcription

[Genes]
- RpII140 (125038151): DNA-directed RNA polymerase II subunit RPB2 [K03010; EC 2.7.7.6]
- 125025782: serine-rich adhesin for platelets-like isoform X1 [K03006; EC 2.7.7.6]
- 125031900: DNA-directed RNA polymerase II subunit RPB1-like [K03006; EC 2.7.7.6]
- 125035261: DNA-directed RNA polymerase II subunit RPB1-like [K03006; EC 2.7.7.6]
- RpII33 (125027543): DNA-directed RNA polymerase II subunit RPB3-like isoform X1 [K03011]
- Rpb11 (125045609): DNA-directed RNA polymerase II subunit RPB11-like [K03008]
- 125036258: DNA-directed RNA polymerase II subunit RPB4-like [K03012]
- Rpb7 (125046123): DNA-directed RNA polymerase II subunit RPB7 [K03015]
- RpII15 (125027980): DNA-directed RNA polymerase II subunit RPB9-like [K03017]
- Polr2M (125031469): uncharacterized protein LOC125031469 [K21987]
- RpIII128 (125047742): DNA-directed RNA polymerase III subunit RPC2-like [K03021; EC 2.7.7.6]
- Polr3A (125035232): DNA-directed RNA polymerase III subunit RPC1-like [K03018; EC 2.7.7.6]
- l(2)37Cg (125038232): DNA-directed RNA polymerases I and III subunit RPAC2-like [K03020]
- Polr1C (125025756): DNA-directed RNA polymerases I and III subunit RPAC1-like [K03027]
- Polr3C (125036894): DNA-directed RNA polymerase III subunit RPC3-like [K03023]
- RpIIIC53 (125031831): DNA-directed RNA polymerase III subunit RPC4-like [K03026]
- Polr3E (125044187): DNA-directed RNA polymerase III subunit RPC5-like [K14721]
- Polr3F (125028914): DNA-directed RNA polymerase III subunit RPC6-like [K03025]
- Polr3G (125028897): DNA-directed RNA polymerase III subunit RPC7-like [K03024]
- Polr3H (125044785): DNA-directed RNA polymerase III subunit RPC8-like [K03022]
- Polr3I (125032614): DNA-directed RNA polymerase III subunit RPC9-like [K25304]
- Polr3K (125047801): DNA-directed RNA polymerase III subunit RPC10-like [K03019]
- RpI1 (125030762): DNA-directed RNA polymerase I subunit RPA1-like [K02999; EC 2.7.7.6]
- RpI12 (125047472): DNA-directed RNA polymerase I subunit RPA12-like isoform X1 [K03000]
- Polr1F (125038225): DNA-directed RNA polymerase I subunit RPA43-like [K03004]
- Polr1E (125030594): DNA-directed RNA polymerase I subunit RPA49-like [K03005]
- Rpb5 (125035116): DNA-directed RNA polymerases I, II, and III subunit RPABC1 [K03013]
- 125040523: DNA-directed RNA polymerases I, II, and III subunit RPABC2-like isoform X1 [K03014]
- Rpb8 (125038577): DNA-directed RNA polymerases I, II, and III subunit RPABC3-like [K03016]
